L-phenylalanine biosynthesis in Moorena producens 3L

Class: Amino-acid biosynthesis. Proteins placed by automatic annotation (unreviewed entries).

Sub-pathway: phenylpyruvate from prephenate
Step 1 of 1: prephenate dehydratase (EC 4.2.1.51). Genes: pheA (LYNGBM3L_29710, F4XTE8)
  prephenate + H(+) = 3-phenylpyruvate + CO2 + H2O [RHEA:21648]
